Gluconeogenesis in Cryptococcus wingfieldii CBS 7118

Class: Carbohydrate biosynthesis. Proteins placed by automatic annotation (unreviewed entries).

Member: triose-phosphate isomerase (EC 5.3.1.1). Genes: L198_05602 (A0A1E3IY29)
  D-glyceraldehyde 3-phosphate = dihydroxyacetone phosphate [RHEA:18585]
Member: phosphoenolpyruvate carboxykinase (ATP) (EC 4.1.1.49). Genes: L198_04821 (A0A1E3J1A9)
  oxaloacetate + ATP = phosphoenolpyruvate + ADP + CO2 [RHEA:18617]
Member: pyruvate carboxylase (EC 6.4.1.1). Genes: L198_03858 (A0A1E3J9E8)
  hydrogencarbonate + pyruvate + ATP = oxaloacetate + ADP + phosphate + H(+) [RHEA:20844]
